S-adenosyl-L-methionine biosynthesis in Harpegnathos saltator

Class: Amino-acid biosynthesis. Proteins placed by automatic annotation (unreviewed entries).

Sub-pathway: S-adenosyl-L-methionine from L-methionine
Step 1 of 1: methionine adenosyltransferase (EC 2.5.1.6). Genes: EAI_08727 (E2C7G1)
  L-methionine + ATP + H2O = S-adenosyl-L-methionine + phosphate + diphosphate [RHEA:21080]
